# Histidine metabolism - Devosia algicola
KEGG pathway dag00340
Organism: Devosia algicola (Prokaryotes > Bacteria > Alphaproteobacteria > Devosia)
Genes are placed on KEGG's reference pathway by orthology. The organism may not use every step.
Class: Metabolism > Amino acid metabolism

Histidine biosynthesis, PRPP => histidine (module M00026, complete in this genome):
(1) 5-Phospho-alpha-D-ribose 1-diphosphate <=> 1-(5-Phospho-D-ribosyl)-ATP. 1-(5-Phospho-D-ribosyl)-ATP + Diphosphate <=> ATP + 5-Phospho-alpha-D-ribose 1-diphosphate (R01071, EC 2.4.2.17). Catalysed by ATP phosphoribosyltransferase: hisG (PSQ19_17860); ATP phosphoribosyltransferase regulatory subunit: PSQ19_17855.
(2) 1-(5-Phospho-D-ribosyl)-ATP => Phosphoribosyl-AMP. 1-(5-Phospho-D-ribosyl)-ATP + H2O <=> Phosphoribosyl-AMP + Diphosphate (R04035, EC 3.6.1.31). Catalysed by phosphoribosyl-ATP pyrophosphohydrolase: PSQ19_13915.
(3) Phosphoribosyl-AMP => 5-(5-Phospho-D-ribosylaminoformimino)-1-(5-phosphoribosyl)-imidazole-4-carboxamide. Phosphoribosyl-AMP + H2O <=> 5-(5-Phospho-D-ribosylaminoformimino)-1-(5-phosphoribosyl)-imidazole-4-carboxamide (R04037, EC 3.5.4.19). Catalysed by phosphoribosyl-AMP cyclohydrolase: hisI (PSQ19_06345).
(4) 5-(5-Phospho-D-ribosylaminoformimino)-1-(5-phosphoribosyl)-imidazole-4-carboxamide <=> N-(5'-Phospho-D-1'-ribulosylformimino)-5-amino-1-(5''-phospho-D-ribosyl)-4-imidazolecarboxamide (R04640, EC 5.3.1.16). Catalysed by phosphoribosylformimino-5-aminoimidazole carboxamide ribotide isomerase: hisA (PSQ19_13900).
(5) N-(5'-Phospho-D-1'-ribulosylformimino)-5-amino-1-(5''-phospho-D-ribosyl)-4-imidazolecarboxamide => D-erythro-1-(Imidazol-4-yl)glycerol 3-phosphate. N-(5'-Phospho-D-1'-ribulosylformimino)-5-amino-1-(5''-phospho-D-ribosyl)-4-imidazolecarboxamide + L-Glutamine <=> D-erythro-1-(Imidazol-4-yl)glycerol 3-phosphate + 1-(5'-Phosphoribosyl)-5-amino-4-imidazolecarboxamide + L-Glutamate (R04558, EC 4.3.2.10). Catalysed by imidazole glycerol-phosphate synthase subunit HisF: hisF (PSQ19_13910), PSQ19_17255; imidazole glycerol-phosphate synthase subunit HisH: hisH (PSQ19_13895), hisH (PSQ19_17245).
(6) D-erythro-1-(Imidazol-4-yl)glycerol 3-phosphate => 3-(Imidazol-4-yl)-2-oxopropyl phosphate. D-erythro-1-(Imidazol-4-yl)glycerol 3-phosphate <=> 3-(Imidazol-4-yl)-2-oxopropyl phosphate + H2O (R03457, EC 4.2.1.19). Catalysed by imidazoleglycerol-phosphate dehydratase: hisB (PSQ19_13885).
(7) 3-(Imidazol-4-yl)-2-oxopropyl phosphate <=> L-Histidinol phosphate. L-Histidinol phosphate + 2-Oxoglutarate <=> 3-(Imidazol-4-yl)-2-oxopropyl phosphate + L-Glutamate (R03243, EC 2.6.1.9). Catalysed by histidinol-phosphate aminotransferase: PSQ19_11675.
(8) L-Histidinol phosphate => L-Histidinol. L-Histidinol phosphate + H2O <=> L-Histidinol + Orthophosphate (R03013, EC 3.1.3.15). Catalysed by histidinol-phosphatase: hisN (PSQ19_10120).
(9) L-Histidinol => L-Histidinal. L-Histidinol + NAD+ <=> L-Histidinal + NADH + H+ (R03012, EC 1.1.1.23). Catalysed by histidinol dehydrogenase: hisD (PSQ19_17405).
(10) L-Histidinal => L-Histidine. L-Histidinal + H2O + NAD+ <=> L-Histidine + NADH + H+ (R01163, EC 1.1.1.23). Catalysed by histidinol dehydrogenase: hisD.

Modules complete in this genome:
Histidine biosynthesis, PRPP => histidine (M00026)
